folate metabolic pathway
Pan paniscus, Rat Genome Database Pathway Ontology annotations

Folate metabolism represents the various aspects of the folate cycle and the folate-mediated transfer reactions essential for several biosynthetic pathways. The folate cycle and the folate-mediated one-carbon pathways are part of folate metabolism. Folate compounds are water-soluble forms of vitamin B9.

Identifier: PW:0000140
Parent terms: is a metabolic pathway of cofactors, vitamins, nutrients; part of S-adenosylmethionine homeostasis pathway
Child terms with annotated genes: folate mediated one-carbon metabolic pathway (14); altered folate metabolic pathway (8); folate cycle metabolic pathway (24)
Evidence codes: ISO sequence orthology

Genes annotated directly (13):
- MTR (5-methyltetrahydrofolate-homocysteine methyltransferase): ISO PMID:15845641
- SHMT2 (serine hydroxymethyltransferase 2): ISO PMID:15671219
- MTRR (5-methyltetrahydrofolate-homocysteine methyltransferase reductase): ISO PMID:15979034
- DMGDH (dimethylglycine dehydrogenase): ISO PMID:15358367
- TYMS (thymidylate synthetase): ISO PMID:9894005
- SHMT1 (serine hydroxymethyltransferase 1): ISO PMID:15671219
- MTHFD2 (methylenetetrahydrofolate dehydrogenase (NADP+ dependent) 2, methenyltetrahydrofolate cyclohydrolase): ISO from SMPDB; ISO PMID:9454603
- GART (phosphoribosylglycinamide formyltransferase, phosphoribosylglycinamide synthetase, phosphoribosylaminoimidazole synthetase): ISO PMID:12450384
- MTHFR (methylenetetrahydrofolate reductase): ISO from SMPDB; ISO PMID:11933257
- ALDH1L1 (aldehyde dehydrogenase 1 family member L1): ISO from SMPDB; ISO PMID:14729668
- FOLR2 (folate receptor beta): ISO PMID:8445646
- SLC19A1 (solute carrier family 19 member 1): ISO PMID:11600421
- DHFR (dihydrofolate reductase): ISO from SMPDB; ISO PMID:11502523

Genes annotated directly: ISO from SMPDB (8):
- FPGS (folylpolyglutamate synthase)
- FTCD (formimidoyltransferase cyclodeaminase)
- GGH (gamma-glutamyl hydrolase)
- MTFMT (mitochondrial methionyl-tRNA formyltransferase)
- MTHFD1 (methylenetetrahydrofolate dehydrogenase, cyclohydrolase and formyltetrahydrofolate synthetase 1)
- MTHFD1L (methylenetetrahydrofolate dehydrogenase (NADP+ dependent) 1 like)
- MTHFS (methenyltetrahydrofolate synthetase)
- SLC46A1 (solute carrier family 46 member 1)

Further genes annotated to more specific terms (10):
AMT, ATIC, DLD, FOLR1, GCSH, GLDC, GNMT, MTHFD2L, SARDH, SLC25A32
